MapMan bin: Nutrient uptake > sulfur assimilation > sulfate assimilation
Species: Phyllostachys edulis
Database: MapMan bin assignment (PLAZA 5.0)
Identifier: 25.2.1
Parent bin: Nutrient uptake > sulfur assimilation
Child terms with annotated genes: Nutrient uptake > sulfur assimilation > sulfate assimilation > ATP sulfurylase (APS) (4); Nutrient uptake > sulfur assimilation > sulfate assimilation > adenosine phosphosulfate kinase (APK) (6); Nutrient uptake > sulfur assimilation > sulfate assimilation > (phospho)adenosine phosphosulfate reductase (APR) (2); Nutrient uptake > sulfur assimilation > sulfate assimilation > Fd-dependent sulfite reductase (SIR) (2)

Nutrient uptake > sulfur assimilation > sulfate assimilation > ATP sulfurylase (APS) (4):
- PH02Gene09694
- PH02Gene14065
- PH02Gene36773
- PH02Gene41603

Nutrient uptake > sulfur assimilation > sulfate assimilation > adenosine phosphosulfate kinase (APK) (6):
PH02Gene37859, PH02Gene11907, PH02Gene26620, PH02Gene24292, PH02Gene26622, PH02Gene30070

Nutrient uptake > sulfur assimilation > sulfate assimilation > (phospho)adenosine phosphosulfate reductase (APR) (2):
PH02Gene12763, PH02Gene40233

Nutrient uptake > sulfur assimilation > sulfate assimilation > Fd-dependent sulfite reductase (SIR) (2):
PH02Gene34649, PH02Gene42599
